Glyoxylate cycle in Mycobacterium heckeshornense

Class: Carbohydrate metabolism. Proteins placed by automatic annotation (unreviewed entries).

Sub-pathway: (S)-malate from isocitrate
Step 2 of 2: malate synthase (EC 2.3.3.9). Genes: glcB (MHEC_23640, A0A2G8BDF6)
  glyoxylate + acetyl-CoA + H2O = (S)-malate + CoA + H(+) [RHEA:18181]
